Organism: Rattus norvegicus (translated from human by orthology)

Regulation collected from pathway and interaction resources:
- Myc (Myc proto-oncogene protein) activates [this gene product] [SPIKE; PMID 17093053]
- Signalling regulators without a cited paper, each acts on [this gene product]: Cdk2 [HPRD, PhosphoSite, iPTMnet, phosphoELM]
- A0A0G2JSI8 regulates transcription of [this gene product] [HTRIdb; PMID 20610535]
- Binding partners, no direction known: Tuba4a [HPRD, SPIKE; PMID 9265649, 16189514]

Target: Tbce
Identifier: Q5FVQ9
Protein name: Tubulin-specific chaperone E